# One carbon pool by folate - Bartonella clarridgeiae
KEGG pathway bcd00670
Organism: Bartonella clarridgeiae (Prokaryotes > Bacteria > Alphaproteobacteria > Bartonella)
Genes are placed on KEGG's reference pathway by orthology. The organism may not use every step.
Class: Metabolism > Metabolism of cofactors and vitamins

C1-unit interconversion, prokaryotes (module M00140, partly present):
1. Tetrahydrofolate <=> 5,10-Methylenetetrahydrofolate. 5,10-Methylenetetrahydrofolate + Glycine + H2O <=> Tetrahydrofolate + L-Serine (R00945, EC 2.1.2.1). Catalysed by glycine hydroxymethyltransferase: glyA (BARCL_0828).
2. 5,10-Methylenetetrahydrofolate <=> 5,10-Methenyltetrahydrofolate. 5,10-Methylenetetrahydrofolate + NADP+ <=> 5,10-Methenyltetrahydrofolate + NADPH (R01220, EC 1.5.1.5). Catalysed by methylenetetrahydrofolate dehydrogenase (NADP+) / methenyltetrahydrofolate cyclohydrolase: folD (BARCL_0238).
3. 5,10-Methenyltetrahydrofolate <=> 10-Formyltetrahydrofolate. 5,10-Methenyltetrahydrofolate + H2O <=> 10-Formyltetrahydrofolate + H+ (R01655, EC 3.5.4.9). Catalysed by methylenetetrahydrofolate dehydrogenase (NADP+) / methenyltetrahydrofolate cyclohydrolase: folD.
4. 10-Formyltetrahydrofolate <=> Tetrahydrofolate. Reaction R00943. No gene is listed for this step.

Methionine degradation (module M00035, partly present):
1. L-Methionine => S-Adenosyl-L-methionine. Orthophosphate + Diphosphate + S-Adenosyl-L-methionine <=> ATP + L-Methionine + H2O (R00177, EC 2.5.1.6). Catalysed by S-adenosylmethionine synthetase: metK (BARCL_0164).
2. S-Adenosyl-L-methionine => S-Adenosyl-L-homocysteine. Reaction R04858. No gene is listed for this step.
3. S-Adenosyl-L-homocysteine => L-Homocysteine. S-Adenosyl-L-homocysteine + H2O <=> Adenosine + L-Homocysteine (R00192, EC 3.13.2.1). Catalysed by adenosylhomocysteinase: ahcY (BARCL_0038).
4. L-Serine + L-Homocysteine => L-Cystathionine. Reaction R01290. No gene is listed for this step.

Further reactions:
Tetrahydrofolate <=> 5,10-Methylenetetrahydrofolate. [Protein]-S8-aminomethyldihydrolipoyllysine + Tetrahydrofolate <=> Dihydrolipoylprotein + 5,10-Methylenetetrahydrofolate + Ammonia (R04125, EC 2.1.2.10). Catalysed by glycine cleavage system T protein (aminomethyltransferase): gcvT (BARCL_0505).
5,10-Methylenetetrahydrofolate <=> Dihydrofolate. dUMP + 5,10-Methylenetetrahydrofolate <=> Dihydrofolate + dTMP (R02101, EC 2.1.1.45). Catalysed by thymidylate synthase: thyA (BARCL_0974).
Dihydrofolate <=> Tetrahydrofolate. Tetrahydrofolate + NAD+ <=> Dihydrofolate + NADH + H+ (R00936, EC 1.5.1.3). Catalysed by dihydrofolate reductase: folA (BARCL_0973).
Dihydrofolate <=> Tetrahydrofolate. Tetrahydrofolate + NADP+ <=> Dihydrofolate + NADPH + H+ (R00939, EC 1.5.1.3). Catalysed by dihydrofolate reductase: folA.
5,10-Methenyltetrahydrofolate => Folinic acid. Folinic acid <=> 5,10-Methenyltetrahydrofolate + H2O (R02300, EC 2.1.2.10). Catalysed by glycine cleavage system T protein (aminomethyltransferase): gcvT.
Folinic acid => 5,10-Methenyltetrahydrofolate. ATP + Folinic acid + H+ <=> ADP + Orthophosphate + 5,10-Methenyltetrahydrofolate (R02301, EC 6.3.3.2). Catalysed by 5-formyltetrahydrofolate cyclo-ligase: BARCL_1193.
5,10-Methenyltetrahydrofolate => Tetrahydrofolate. 5'-Phosphoribosylglycinamide + 5,10-Methenyltetrahydrofolate + H2O <=> 5'-Phosphoribosyl-N-formylglycinamide + Tetrahydrofolate (R04326, EC 2.1.2.2). Catalysed by phosphoribosylglycinamide formyltransferase 1: purN (BARCL_0701).
10-Formyltetrahydrofolate <=> Tetrahydrofolate. 10-Formyltetrahydrofolate + 5'-Phosphoribosylglycinamide <=> Tetrahydrofolate + 5'-Phosphoribosyl-N-formylglycinamide (R04325, EC 2.1.2.2). Catalysed by phosphoribosylglycinamide formyltransferase 1: purN.
10-Formyltetrahydrofolate <=> Tetrahydrofolate. 10-Formyltetrahydrofolate + 1-(5'-Phosphoribosyl)-5-amino-4-imidazolecarboxamide <=> Tetrahydrofolate + 1-(5'-Phosphoribosyl)-5-formamido-4-imidazolecarboxamide (R04560, EC 2.1.2.3). Catalysed by phosphoribosylaminoimidazolecarboxamide formyltransferase / IMP cyclohydrolase: purH (BARCL_1315).
Folate => Tetrahydrofolate. Tetrahydrofolate + 2 NAD+ <=> Folate + 2 NADH + 2 H+ (R00937, EC 1.5.1.3). Catalysed by dihydrofolate reductase: folA.
Folate => Tetrahydrofolate. Tetrahydrofolate + 2 NADP+ <=> Folate + 2 NADPH + 2 H+ (R00940, EC 1.5.1.3). Catalysed by dihydrofolate reductase: folA.
Folate <=> Dihydrofolate. Dihydrofolate + NAD+ <=> Folate + NADH + H+ (R02235, EC 1.5.1.3). Catalysed by dihydrofolate reductase: folA.
Folate <=> Dihydrofolate. Dihydrofolate + NADP+ <=> Folate + NADPH + H+ (R02236, EC 1.5.1.3). Catalysed by dihydrofolate reductase: folA.

Other genes on the map:
gcvP (BARCL_0507): glycine cleavage system P protein [K00281; EC 1.4.4.2]
lpdA (BARCL_0596): dihydrolipoamide dehydrogenase [K00382; EC 1.8.1.4]
lpdA (BARCL_1376): dihydrolipoamide dehydrogenase [K00382; EC 1.8.1.4]
gcvH (BARCL_0506): glycine cleavage system H protein [K02437]

Modules complete in this genome:
Glycine cleavage system (M00621)
